Isopentenyl diphosphate biosynthesis via DXP pathway in Mycolicibacterium flavescens

Class: Isoprenoid biosynthesis. Proteins placed by automatic annotation (unreviewed entries).

Sub-pathway: isopentenyl diphosphate from 1-deoxy-D-xylulose 5-phosphate
Step 1 of 6: 1-deoxy-D-xylulose-5-phosphate reductoisomerase (EC 1.1.1.267). Genes: dxr (BHQ18_00245, A0A1E3RQT3)
  2-C-methyl-D-erythritol 4-phosphate + NADP(+) = 1-deoxy-D-xylulose 5-phosphate + NADPH + H(+) [RHEA:13717]
Step 3 of 6: 4-(cytidine 5'-diphospho)-2-C-methyl-D-erythritol kinase (EC 2.7.1.148). Genes: ispE (BHQ18_20510, A0A1E3RFP9)
  4-CDP-2-C-methyl-D-erythritol + ATP = 4-CDP-2-C-methyl-D-erythritol 2-phosphate + ADP + H(+) [RHEA:18437]
Step 4 of 6: 2-C-methyl-D-erythritol 2,4-cyclodiphosphate synthase (EC 4.6.1.12). Genes: ispF (BHQ18_19270, A0A1E3REK8)
  4-CDP-2-C-methyl-D-erythritol 2-phosphate = 2-C-methyl-D-erythritol 2,4-cyclic diphosphate + CMP [RHEA:23864]
Step 5 of 6: (E)-4-hydroxy-3-methylbut-2-enyl-diphosphate synthase (flavodoxin) (EC 1.17.7.3). Genes: ispG (BHQ18_00235, A0A1E3RS18)
  (2E)-4-hydroxy-3-methylbut-2-enyl diphosphate + oxidized [flavodoxin] + H2O + 2 H(+) = 2-C-methyl-D-erythritol 2,4-cyclic diphosphate + reduced [flavodoxin] [RHEA:43604]
Step 6 of 6: 4-hydroxy-3-methylbut-2-enyl diphosphate reductase (EC 1.17.7.4). Genes: ispH (BHQ18_21415, A0A1E3RDC4)
  dimethylallyl diphosphate + 2 oxidized [2Fe-2S]-[ferredoxin] + H2O = (2E)-4-hydroxy-3-methylbut-2-enyl diphosphate + 2 reduced [2Fe-2S]-[ferredoxin] + 2 H(+) [RHEA:24825]
  isopentenyl diphosphate + 2 oxidized [2Fe-2S]-[ferredoxin] + H2O = (2E)-4-hydroxy-3-methylbut-2-enyl diphosphate + 2 reduced [2Fe-2S]-[ferredoxin] + 2 H(+) [RHEA:24488]
